Tyrosine metabolism - Rathayibacter sp. VKM Ac-2759
KEGG pathway rath00350
Organism: Rathayibacter sp. VKM Ac-2759 (Prokaryotes > Bacteria > Actinomycetota > Rathayibacter)
The steps and any description are KEGG's general ones. This genome's genes are matched to them by orthology.
Only part of this genome's gene assignments is listed here.
Class: Metabolism > Amino acid metabolism

[Reactions]
  L-Tyrosine <=> 3-(4-Hydroxyphenyl)pyruvate. L-Tyrosine + 2-Oxoglutarate <=> 3-(4-Hydroxyphenyl)pyruvate + L-Glutamate (R00734, EC 2.6.1.1). Catalysed by aspartate aminotransferase: GSU68_04255.
  Tyramine => 4-Hydroxyphenylacetaldehyde. Tyramine + H2O + Oxygen <=> 4-Hydroxyphenylacetaldehyde + Ammonia + Hydrogen peroxide (R02382, EC 1.4.3.21). Catalysed by primary-amine oxidase: GSU68_01945.
  Dopamine => 3,4-Dihydroxyphenylacetaldehyde. Dopamine + H2O + Oxygen <=> 3,4-Dihydroxyphenylacetaldehyde + Ammonia + Hydrogen peroxide (R04300, EC 1.4.3.21). Catalysed by primary-amine oxidase: GSU68_01945.
